Pathway: Degradation of flavonoids - Streptomyces griseoviridis
KEGG pathway sgd00946
Organism: Streptomyces griseoviridis (Prokaryotes > Bacteria > Actinomycetota > Streptomyces)
Projected from a reference pathway through KEGG orthologs, so not all of it need apply to this organism.
Class: Metabolism > Biosynthesis of other secondary metabolites

[Reactions]
Daidzin => Daidzein. Daidzin + H2O <=> Daidzein + beta-D-Glucose (R13051, EC 3.2.1.21). Catalysed by beta-glucosidase: ELQ87_11270, ELQ87_27315, ELQ87_33300, ELQ87_37850, ELQ87_38155; beta-glucosidase: ELQ87_06015, ELQ87_24555, ELQ87_26705, ELQ87_33925.
Genistin => Genistein. Genistin + H2O <=> Genistein + beta-D-Glucose (R13052, EC 3.2.1.21). Catalysed by beta-glucosidase: ELQ87_11270, ELQ87_27315, ELQ87_33300, ELQ87_37850, ELQ87_38155; beta-glucosidase: ELQ87_06015, ELQ87_24555, ELQ87_26705, ELQ87_33925.
Rutin => Isoquercitrin. Rutin + H2O <=> Isoquercitrin + beta-L-Rhamnose (R13063, EC 3.2.1.40). Catalysed by alpha-L-rhamnosidase: ELQ87_01190.
Isoquercitrin => Quercetin. Isoquercitrin + H2O <=> Quercetin + beta-D-Glucose (R13065, EC 3.2.1.21). Catalysed by beta-glucosidase: ELQ87_11270, ELQ87_27315, ELQ87_33300, ELQ87_37850, ELQ87_38155; beta-glucosidase: ELQ87_06015, ELQ87_24555, ELQ87_26705, ELQ87_33925.
Naringin => Naringenin 7-O-beta-D-glucoside. Naringin + H2O <=> Naringenin 7-O-beta-D-glucoside + beta-L-Rhamnose (R13064, EC 3.2.1.40). Catalysed by alpha-L-rhamnosidase: ELQ87_01190.
Naringenin 7-O-beta-D-glucoside => Naringenin. Naringenin 7-O-beta-D-glucoside + H2O <=> Naringenin + beta-D-Glucose (R13081, EC 3.2.1.21). Catalysed by beta-glucosidase: ELQ87_11270, ELQ87_27315, ELQ87_33300, ELQ87_37850, ELQ87_38155; beta-glucosidase: ELQ87_06015, ELQ87_24555, ELQ87_26705, ELQ87_33925.
